superpathway of pyrimidine ribonucleosides salvage

Organism: Cucumis melo
Source: MuskmelonCyc enzyme list, placed on PMN pathways by enzyme name (computationally predicted pathway/genome database)

Steps:
[pyrimidine ribonucleosides salvage II]
1. H+ + H2O + cytidine => uridine + ammonium (EC 3.5.4.5; CYTIDEAM2-RXN)
   enzyme: cytidine deaminase, encoded by MELO3C015459.2
2. uridine + H2O => D-ribofuranose + uracil (EC 3.2.2.3; URIDINE-NUCLEOSIDASE-RXN)
   enzyme: uridine nucleosidase, encoded by MELO3C024536.2
[pyrimidine nucleobases salvage I]
3. 5-phospho-α-D-ribose 1-diphosphate + uracil => diphosphate + UMP (EC 2.4.2.9; URACIL-PRIBOSYLTRANS-RXN)
   enzyme: uracil phosphoribosyltransferase, encoded by MELO3C023784.2, MELO3C003165.2, MELO3C013202.2
[pyrimidine ribonucleosides salvage I]
4. uridine + ATP => H+ + UMP + ADP (EC 2.7.1.48; URIDINEKIN-RXN)
   enzyme: uridine kinase, encoded by MELO3C023784.2, MELO3C005753.2, MELO3C012184.2, MELO3C013202.2, MELO3C018345.2, MELO3C017265.2
   follows step 1
5. cytidine + ATP => CMP + ADP + H+ (EC 2.7.1.48, 2.7.1.213; CYTIKIN-RXN)
   no enzyme is linked to this step in the database
[UTP and CTP de novo biosynthesis]
6. ATP + UMP => ADP + UDP (EC 2.7.4.22, 2.7.4.14; RXN-12002)
   enzyme: UMP kinase, encoded by MELO3C008043.2, MELO3C022463.2, MELO3C009423.2, MELO3C006256.2, MELO3C006822.2
7. ATP + UDP => ADP + UTP (EC 2.7.4.6; UDPKIN-RXN)
   no enzyme is linked to this step in the database
8. ATP + UTP + L-glutamine + H2O => 2 H+ + ADP + phosphate + CTP + L-glutamate (EC 6.3.4.2; CTPSYN-RXN)
   enzyme: CTP synthetase, encoded by MELO3C006993.2, MELO3C012572.2, MELO3C015940.2
[CMP phosphorylation]
9. ATP + CMP <=> ADP + CDP (EC 2.7.4.14, 2.7.4.25; RXN-11832)
   enzyme: CMP kinase, encoded by MELO3C022463.2, MELO3C006256.2, MELO3C006822.2
10. ATP + CDP => ADP + CTP (EC 2.7.4.6; CDPKIN-RXN)
   no enzyme is linked to this step in the database

Genes (17): MELO3C015459.2, MELO3C024536.2, MELO3C023784.2, MELO3C003165.2, MELO3C013202.2, MELO3C005753.2, MELO3C012184.2, MELO3C018345.2, MELO3C017265.2, MELO3C008043.2, MELO3C022463.2, MELO3C009423.2, MELO3C006256.2, MELO3C006822.2, MELO3C006993.2, MELO3C012572.2, MELO3C015940.2

Identifier: PWY-7196
Pathway class: Pyrimidine Nucleotide Salvage
Sub-pathways: CMP phosphorylation; UTP and CTP de novo biosynthesis; pyrimidine nucleobases salvage I; pyrimidine ribonucleosides salvage I; pyrimidine ribonucleosides salvage II
Linked pathways: cytidine -> transport
Evidence in the reference record: computational

Summary (from the reference record of this pathway):
General Background The essential ribonucleoside triphosphates (UTP and CTP) can be synthesized either de novo (see superpathway of pyrimidine ribonucleotides de novo biosynthesis) or by utilizing free pyrimidine bases (uracil and cytosine) or their nucleosides (uridine and cytidine) by importing them from the environment. Both free bases and nucleosides can be imported into the cell by specialized transporters [PMID 8982282, 22616996, 22857534]. On the other hand, nucleotides (which are phosphorylated) can not be imported due to their negative charge, and thus can not be salvaged from the environment. Salvage is very important for many types of organisms and cells. Studies with the plant Arabidopsis thaliana showed that uracil salvage is necessary for early development [PMID 19563437] and that uridine salvage plays a crucial role in photoassimilate allocation and partioning [PMID 21828290]. The inability to salvage uracil caused a light-dependent dramatic pale-green to albino phenotype, dwarfism and the inability to produce viable progeny in loss-of-function mutants [PMID 19563437]. In mammals it is generally accepted that only the liver and kidney maintain de novo pyrimidine and purine synthesis, and supply other tissues and organs, including the brain, with pyrimidine nucleosides (mainly uridine) and purine nucleosides and bases for nucleotide synthesis [PMID 11782482, 15772079, 16769123]. Any of the pyrimidine bases and pyrimidine nucleosides can in theory serve as a total source of pyrimidine for ribonucleoside triphosphates biosynthesis (and subsequently for deoxyribonucleoside triphosphates synthesis). It is well documented that yeast prefer to salvage nucleobases, while animals prefer the salvage of nucleosides. About This Pathway This superpathway combines multiple routes in which some organisms (including bacteria, yeast and plants) can salvage the pyrimidine ribonucleosides cytidine and uridine and convert them to the ribonucleotide UMP, which can serve as a precursor for the synthesis of all other pyrimidine nucleotides. Since most of the salvage enzymes have higher activity with uridine, most of the available cytidine is coverted to uridine by cytidine deaminase, EC 3.5.4.5, cytidine deaminase. Uridine is then converted to UMP in one of two routes. In the first route, this transformation is achieved in a single step by the enzyme uridine kinase (EC 2.7.1.48). In most organisms this enzyme is also active with cytidine, and thus can form CMP as well (although this has not been shown yet for the plant enzymes). In the second route, uridine is first hydrolyzed to the nucleobase uracil by uridine nucleosidase (EC 3.2.2.3), and the nucleobase is phosphoribosylated to UMP by the enzyme uracil phosphoribosyltransferase (EC 2.4.2.9). Mammals have not been included in this superpathway, since they do not have the enzyme uridine nucleosidase and thus can not convert uridine to uracil. They do utilize a nucleoside kinase-based pathway (see pyrimidine nucleobases salvage I).
